Organism: Brachybacterium vulturis. Proteins placed by automatic annotation (unreviewed entries).

Sub-pathway: menaquinol from 1,4-dihydroxy-2-naphthoate
Step 1 of 2: 1,4-dihydroxy-2-naphthoate polyprenyltransferase (EC 2.5.1.74). Genes: menA (CFK38_06670, A0A291GL57)
  an all-trans-polyprenyl diphosphate + 1,4-dihydroxy-2-naphthoate + H(+) = a 2-demethylmenaquinol + CO2 + diphosphate [RHEA:26478]
Step 2 of 2: demethylmenaquinone methyltransferase (EC 2.1.1.163). Genes: menG (CFK38_12795, A0A291GQ23)
  a 2-demethylmenaquinol + S-adenosyl-L-methionine = a menaquinol + S-adenosyl-L-homocysteine + H(+) [RHEA:42640]

Not placed at a step:
Member: o-succinylbenzoate synthase (EC 4.2.1.113). Genes: menC (CFK38_06690, A0A291GM42)
  (1R,6R)-6-hydroxy-2-succinyl-cyclohexa-2,4-diene-1-carboxylate = 2-succinylbenzoate + H2O [RHEA:10196]
Member: 2-succinyl-5-enolpyruvyl-6-hydroxy-3-cyclohexene-1-carboxylic-acid synthase (EC 2.2.1.9). Genes: menD (CFK38_06695, A0A291GM04)
  isochorismate + 2-oxoglutarate + H(+) = 5-enolpyruvoyl-6-hydroxy-2-succinyl-cyclohex-3-ene-1-carboxylate + CO2 [RHEA:25593]
Member: 1,4-dihydroxy-2-naphthoyl-CoA synthase (EC 4.1.3.36). Genes: menB (CFK38_06680, A0A291GM08)
  2-succinylbenzoyl-CoA + H(+) = 1,4-dihydroxy-2-naphthoyl-CoA + H2O [RHEA:26562]

Pathway: menaquinone biosynthesis (quinol/quinone metabolism) in Brachybacterium vulturis.
